Galactose metabolism - Gemella haemolysans
KEGG pathway gha00052
Organism: Gemella haemolysans (Prokaryotes > Bacteria > Bacilli > Gemella)
Projected from a reference pathway through KEGG orthologs, so not all of it need apply to this organism.
Only part of this genome's gene assignments is listed here.
Class: Metabolism > Carbohydrate metabolism

[UDP-Galf biosynthesis, UDP-Glc => UDP-Galf (module M01004, complete in this genome)]
1) UDP-glucose <=> UDP-alpha-D-galactose (R00291, EC 5.1.3.2). Catalysed by UDP-glucose 4-epimerase: galE (NCTC10459_00111).
2) UDP-alpha-D-galactose <=> UDP-alpha-D-galactofuranose (R00505, EC 5.4.99.9). Catalysed by UDP-galactopyranose mutase: glf (NCTC10459_00070).

[Further reactions]
* D-Tagatose 6-phosphate <=> D-Tagatose 1,6-bisphosphate. D-Tagatose 6-phosphate + ATP <=> D-Tagatose 1,6-bisphosphate + ADP (R03236, EC 2.7.1.11). Catalysed by 6-phosphofructokinase 1: pfkA (NCTC10459_01650).
* D-Tagatose 6-phosphate <=> D-Tagatose 1,6-bisphosphate. CTP + D-Tagatose 6-phosphate <=> CDP + D-Tagatose 1,6-bisphosphate (R03237, EC 2.7.1.11). Catalysed by 6-phosphofructokinase 1: pfkA.
* D-Tagatose 6-phosphate <=> D-Tagatose 1,6-bisphosphate. UTP + D-Tagatose 6-phosphate <=> UDP + D-Tagatose 1,6-bisphosphate (R03238, EC 2.7.1.11). Catalysed by 6-phosphofructokinase 1: pfkA.
* D-Tagatose 6-phosphate <=> D-Tagatose 1,6-bisphosphate. ITP + D-Tagatose 6-phosphate <=> IDP + D-Tagatose 1,6-bisphosphate (R03239, EC 2.7.1.11). Catalysed by 6-phosphofructokinase 1: pfkA.
* Sucrose => D-Glucose + D-Fructose. Sucrose + H2O <=> D-Fructose + D-Glucose (R00801, EC 3.2.1.26). Catalysed by beta-fructofuranosidase: scrB (NCTC10459_00392).
* Raffinose => Melibiose. Raffinose + H2O <=> Melibiose + D-Fructose (R02410, EC 3.2.1.26). Catalysed by beta-fructofuranosidase: scrB.
* Stachyose => D-Gal alpha 1->6D-Gal alpha 1->6D-Glucose. Stachyose + H2O <=> D-Gal alpha 1->6D-Gal alpha 1->6D-Glucose + D-Fructose (R03635, EC 3.2.1.26). Catalysed by beta-fructofuranosidase: scrB.
* D-Glucose 1-phosphate <=> UDP-glucose. UTP + D-Glucose 1-phosphate <=> Diphosphate + UDP-glucose (R00289, EC 2.7.7.9). Catalysed by UTP--glucose-1-phosphate uridylyltransferase: gtaB_2 (NCTC10459_00119).
* D-Glucose 1-phosphate <=> alpha-D-Glucose 6-phosphate (R00959, EC 5.4.2.2). Catalysed by phosphoglucomutase: pgcA (NCTC10459_00516).

[Modules complete in this genome]
* UDP-Galf biosynthesis, UDP-Glc => UDP-Galf (M01004)
